1,4-dihydroxy-2-naphthoate biosynthesis in Salegentibacter salinarum

Class: Quinol/quinone metabolism. Proteins placed by automatic annotation (unreviewed entries).

Sub-pathway: 1,4-dihydroxy-2-naphthoate from chorismate
Step 2 of 7: 2-succinyl-5-enolpyruvyl-6-hydroxy-3-cyclohexene-1-carboxylic-acid synthase (EC 2.2.1.9). Genes: menD (APR41_07805, A0A2N0TPP8)
  isochorismate + 2-oxoglutarate + H(+) = 5-enolpyruvoyl-6-hydroxy-2-succinyl-cyclohex-3-ene-1-carboxylate + CO2 [RHEA:25593]
Step 6 of 7: 1,4-dihydroxy-2-naphthoyl-CoA synthase (EC 4.1.3.36). Genes: menB (APR41_07825, A0A2N0TPR8)
  2-succinylbenzoyl-CoA + H(+) = 1,4-dihydroxy-2-naphthoyl-CoA + H2O [RHEA:26562]
